Oxidative Phosphorylation in Alicycliphilus denitrificans K601
Subsystem of EMBL GEMs Alicycliphilus denitrificans K601, a genome-scale metabolic model of Alicycliphilus denitrificans K601. It holds 23 reactions and 42 genes.
The model file names no subsystems; reactions are grouped by the subsystem or pathway that their identifiers have in BiGG, VMH, KEGG or MetaCyc, so a group may be only a fragment of its pathway.

1. Calcium transport via ABC system (CA2abc), EC 3.6.3.8
   ATP [cytosol] + H2O [cytosol] + Calcium [extracellular space] -> ADP [cytosol] + Calcium [cytosol] + H+ [cytosol] + Phosphate [cytosol]
   Genes: WP_013723282.1

2. Cytochrome oxidase bd (ubiquinol-8: 2 protons) (periplasm) (CYTBDpp)
   2 H+ [cytosol] + 0.5 O2 [cytosol] + Ubiquinol-8 [cytosol] -> H2O [cytosol] + Ubiquinone-8 [cytosol] + 2 H+ [periplasm]
   Genes: WP_013518974.1 and WP_013722145.1

3. Cytochrome oxidase bo3 (ubiquinol-8: 2.5 protons) (CYTBO3)
   2.5 H+ [cytosol] + 0.5 O2 [cytosol] + Ubiquinol-8 [cytosol] -> H2O [cytosol] + Ubiquinone-8 [cytosol] + 2.5 H+ [extracellular space]
   Genes: WP_013518831.1 and WP_013518833.1 and WP_013722116.1 and WP_013722117.1

4. Cytochrome oxidase bo3 (ubiquinol-8: 4 protons) (periplasm) (CYTBO3_4pp)
   4 H+ [cytosol] + 0.5 O2 [cytosol] + Ubiquinol-8 [cytosol] -> H2O [cytosol] + Ubiquinone-8 [cytosol] + 4 H+ [periplasm]
   Genes: WP_013518831.1 and WP_013518833.1 and WP_013722116.1 and WP_013722117.1

5. Glucose dehydrogenase (ubiquinone-8 as acceptor) (periplasm) (GLCDpp)
   Ubiquinone-8 [cytosol] + D-Glucose [periplasm] + H2O [periplasm] -> Ubiquinol-8 [cytosol] + D-Gluconate [periplasm] + H+ [periplasm]
   Genes: WP_013722388.1

6. L-Lactate dehydrogenase (ubiquinone) (L_LACD2), EC 1.1.2.3
   L-Lactate + Ubiquinone-8 -> Pyruvate + Ubiquinol-8  (cytosol)
   Genes: WP_013721545.1 or WP_013721674.1

7. NADPH Quinone Reductase (Ubiquinone-8) (NADPHQR2)
   H+ + NADPH + Ubiquinone-8 -> NADP+ + Ubiquinol-8  (cytosol)
   Genes: WP_013722880.1

8. NAD transhydrogenase (NADTRHD), EC 1.6.1.3
   NAD+ + NADPH -> NADH + NADP+  (cytosol)
   Genes: WP_013520898.1 and WP_013520899.1

9. Nitrate reductase (Ubiquinol-8) (NO3R1)
   2 H+ [cytosol] + Nitrate [cytosol] + Ubiquinol-8 [cytosol] -> H2O [cytosol] + Nitrite [cytosol] + Ubiquinone-8 [cytosol] + 2 H+ [extracellular space]
   Genes: WP_013517407.1 and WP_013517408.1 and WP_013517409.1 and WP_013721291.1

10. Nitrite Reductase (NADH) (NTRIR2x), EC 1.7.1.4
   5 H+ + 3 NADH + Nitrite -> 2 H2O + 3 NAD+ + Ammonium  (cytosol)
   Genes: WP_013519219.1 and WP_013722234.1

11. Nitrate reductase (Ubiquinol-8) (periplasm) (NO3R1pp)
   2 H+ [cytosol] + Nitrate [cytosol] + Ubiquinol-8 [cytosol] -> H2O [cytosol] + Nitrite [cytosol] + Ubiquinone-8 [cytosol] + 2 H+ [periplasm]
   Genes: WP_013517407.1 and WP_013517408.1 and WP_013517409.1 and WP_013721291.1

12. QRr
   H+ + NADPH + Ubiquinone -> NADP+ + Ubiquinol  (cytosol)
   Genes: WP_013517929.1

13. Succinate dehyrdogenase (SUCD4)
   FADH2 + Ubiquinone-8 -> FAD + Ubiquinol-8  (cytosol)
   Genes: WP_013518798.1 and WP_013518799.1 and WP_013518800.1 and WP_013722108.1

14. Succinate dehydrogenase (irreversible) (SUCDi)
   Ubiquinone-8 + Succinate -> Fumarate + Ubiquinol-8  (cytosol)
   Genes: WP_013518798.1 and WP_013518799.1 and WP_013518800.1 and WP_013722108.1

15. NAD(P) transhydrogenase (THD2), EC 1.6.1.1
   NADH [cytosol] + NADP+ [cytosol] + 2 H+ [extracellular space] -> 2 H+ [cytosol] + NAD+ [cytosol] + NADPH [cytosol]
   Genes: WP_013520898.1 and WP_013520899.1

16. NAD(P) transhydrogenase (periplasm) (THD2pp), EC 1.6.1.1
   NADH [cytosol] + NADP+ [cytosol] + 2 H+ [periplasm] -> 2 H+ [cytosol] + NAD+ [cytosol] + NADPH [cytosol]
   Genes: WP_013520898.1 and WP_013520899.1

17. Thioredoxin reductase (NADPH) (TRDR), EC 1.8.1.9
   H+ + NADPH + Oxidized thioredoxin -> NADP+ + Reduced thioredoxin  (cytosol)
   Genes: WP_009238721.1 or WP_013518597.1 or WP_013518646.1 or WP_013721800.1 or WP_013722869.1 or (WP_013519303.1 and WP_013722869.1) or (WP_013520872.1 and WP_013722869.1)

18. CYO1a
   2 H+ [cytosol] + 2 Ferricytochrome c [cytosol] + Ubiquinol [cytosol] -> 2 H+ [extracellular space] + 2 Ferrocytochrome c C42H53FeN8O6S2 [cytosol] + Ubiquinone [cytosol]

19. CYO1b
   0.5 O2 + 2 Ferrocytochrome c C42H53FeN8O6S2 -> H2O + 2 Ferricytochrome c  (cytosol)
   Genes: (WP_013520127.1 and WP_013520128.1 and WP_013520129.1 and WP_013721598.1) or (WP_013520283.1 and WP_013520285.1 and WP_013520287.1 and WP_013520288.1)

20. CYO1 KT (CYO1_KT)
   2 H+ [cytosol] + Ubiquinol-8 [cytosol] + 2 Ferricytochrome c [cytosol] -> Ubiquinone-8 [cytosol] + 2 H+ [periplasm] + 2 Ferrocytochrome c C42H53FeN8O6S2 [cytosol]
   Genes: WP_013517794.1 and WP_013517795.1 and WP_013721474.1

21. L-Lactate dehydrogenase (menaquinone) (L_LACD3), EC 1.1.2.3
   L-Lactate + Menaquinone 8 -> Menaquinol 8 + Pyruvate  (cytosol)
   Genes: WP_013721545.1 or WP_013721674.1

22. Nitrate reductase (Menaquinol-8) (NO3R2)
   2 H+ [cytosol] + Menaquinol 8 [cytosol] + Nitrate [cytosol] -> H2O [cytosol] + Menaquinone 8 [cytosol] + Nitrite [cytosol] + 2 H+ [extracellular space]
   Genes: WP_013517407.1 and WP_013517408.1 and WP_013517409.1 and WP_013721291.1

23. Nitrate reductase (Menaquinol-8) (periplasm) (NO3R2pp)
   2 H+ [cytosol] + Menaquinol 8 [cytosol] + Nitrate [cytosol] -> H2O [cytosol] + Menaquinone 8 [cytosol] + Nitrite [cytosol] + 2 H+ [periplasm]
   Genes: WP_013517407.1 and WP_013517408.1 and WP_013517409.1 and WP_013721291.1